A KEGG organism pathway
Organism: Scyliorhinus torazame (cloudy catshark) (Eukaryotes > Animals > other Vertebrates > Cartilaginous fishes)
Projected from a reference pathway through KEGG orthologs, so not all of it need apply to this organism.
Only part of this genome's gene assignments is listed here.

## Interactions and regulation (reference wiring, genes placed by orthology)
Key: -> activation, -| inhibition, => induced expression, =| repressed expression, --- binding, -+- dissociation, ..> indirect effect, -/- lost interaction, ... state change.
140392898 [VAMP1] -> 140386757 [STX1A]
vamp4 -> 140386757 [STX1A]
vamp4 -> stx16
140426714 [SEC22] -> bnip1b

## Genes
140386757: syntaxin 1A [K04560]
stx16 (140428263): syntaxin 16 [K08489]
140399968: syntaxin 5 [K08490]
gosr1 (140386863): Golgi SNAP receptor complex member 1 [K08495]
bnip1b (140426856): protein transport protein SEC20 [K08497]
140392898: vesicle-associated membrane protein 1 [K08510]
vamp4 (140426595): vesicle-associated membrane protein 4 [K08513]
vamp7 (140421021): vesicle-associated membrane protein 7 [K08515]
140426714: vesicle transport protein SEC22 [K08517]

Name of this pathway: SNARE interactions in vesicular transport - Scyliorhinus torazame (cloudy catshark)
KEGG pathway stoz04130
Class: Genetic Information Processing > Folding, sorting and degradation
